A KEGG organism pathway
Organism: Corynebacterium gottingense (Prokaryotes > Bacteria > Actinomycetota > Corynebacterium)
The steps and any description are KEGG's general ones. This genome's genes are matched to them by orthology.
Only part of this genome's gene assignments is listed here.

## Interactions and regulation (reference wiring, genes placed by orthology)
  beta-Lactam antibiotics inhibits pbpB.

## Genes
  ybbD (CGOTT_10675): putative lipoprotein YbbD precursor [K01207; EC 3.2.1.52]
  pbpB (CGOTT_07885): Penicillin-binding protein PbpB [K03587; EC 3.4.16.4]

This pathway is beta-Lactam resistance - Corynebacterium gottingense.
KEGG pathway cgoi01501
Class: Human Diseases > Drug resistance: antimicrobial
